Organism: Malus domestica
Source: PlantRegMap
Method: promoter scan with the factor's binding motif, no further support

Genes with the motif in their promoter (1073):
MDP0000252316, MDP0000284712, MDP0000161427, MDP0000217633, MDP0000775217, MDP0000278573, MDP0000795254, MDP0000760695, MDP0000221063, MDP0000182259, MDP0000272671, MDP0000095562, MDP0000299403, MDP0000790363, MDP0000126318, MDP0000938611, MDP0000695512, MDP0000188369, MDP0000233239, MDP0000221082, MDP0000301978, MDP0000252977, MDP0000775352, MDP0000210067, MDP0000269671,
MDP0000228938, MDP0000271241, MDP0000495887, MDP0000300368, MDP0000276882, MDP0000238184, MDP0000517458, MDP0000572034, MDP0000540373, MDP0000187572, MDP0000452919, MDP0000526341, MDP0000239437, MDP0000912789, MDP0000869369, MDP0000292292, MDP0000150027, MDP0000150848, MDP0000133698, MDP0000294145, MDP0000369941, MDP0000659089, MDP0000359348, MDP0000215602, MDP0000787432,
MDP0000337971, MDP0000213421, MDP0000325786, MDP0000193393, MDP0000206720, MDP0000500938, MDP0000213297, MDP0000201903, MDP0000929798, MDP0000133306, MDP0000469046, MDP0000228193, MDP0000270729, MDP0000137573, MDP0000147375, MDP0000148985, MDP0000231808, MDP0000209819, MDP0000173446, MDP0000165407, MDP0000039357, MDP0000739286, MDP0000296399, MDP0000289385, MDP0000219043,
MDP0000174437, MDP0000667088, MDP0000661416, MDP0000126524, MDP0000150498, MDP0000483490, MDP0000444494, MDP0000222808, MDP0000311914, MDP0000217519, MDP0000206983, MDP0000322148, MDP0000670225, MDP0000870497, MDP0000291883, MDP0000263208, MDP0000232098, MDP0000228546, MDP0000201486, MDP0000275102, MDP0000740655, MDP0000321512, MDP0000194001, MDP0000151947, MDP0000285828,
MDP0000221602, MDP0000197199, MDP0000603853, MDP0000395089, MDP0000232976, MDP0000197281, MDP0000171226, MDP0000340502, MDP0000284856, MDP0000134936, MDP0000174352, MDP0000501816, MDP0000862310, MDP0000191627, MDP0000451434, MDP0000301141, MDP0000120573, MDP0000299876, MDP0000488686, MDP0000315391, MDP0000208525, MDP0000133671, MDP0000356405, MDP0000633267, MDP0000278315,
MDP0000297791, MDP0000646847, MDP0000088156, MDP0000714367, MDP0000153301, MDP0000149992, MDP0000930224, MDP0000358604, MDP0000850301, MDP0000360260, MDP0000243020, MDP0000205144, MDP0000120762, MDP0000306657, MDP0000802803, MDP0000213598, MDP0000182339, MDP0000122008, MDP0000555329, MDP0000315220, MDP0000341666, MDP0000126338, MDP0000217451, MDP0000818543, MDP0000506788,
MDP0000367163, MDP0000224902, MDP0000151952, MDP0000138489, MDP0000299953, MDP0000531724, MDP0000178931, MDP0000819660, MDP0000673407, MDP0000795593, MDP0000349942, MDP0000180011, MDP0000268744, MDP0000235775, MDP0000811188, MDP0000269580, MDP0000140042, MDP0000281216, MDP0000342916, MDP0000874713, MDP0000619638, MDP0000216602, MDP0000211028, MDP0000623542, MDP0000435315,
MDP0000685160, MDP0000359437, MDP0000206351, MDP0000182695, MDP0000204662, MDP0000283067, MDP0000262209, MDP0000290732, MDP0000882577, MDP0000763443, MDP0000122665, MDP0000154115, MDP0000222098, MDP0000597542, MDP0000185340, MDP0000310987, MDP0000227504, MDP0000206993, MDP0000644621, MDP0000307996, MDP0000177486, MDP0000161376, MDP0000167507, MDP0000213424, MDP0000843703,
MDP0000321050, MDP0000413760, MDP0000275770, MDP0000719295, MDP0000924696, MDP0000270950, MDP0000563698, MDP0000187872, MDP0000261131, MDP0000147312, MDP0000127799, MDP0000280820, MDP0000282146, MDP0000593991, MDP0000631513, MDP0000135208, MDP0000218504, MDP0000727958, MDP0000279839, MDP0000226848, MDP0000535805, MDP0000215760, MDP0000158373, MDP0000149291, MDP0000250856,
MDP0000143600, MDP0000504185, MDP0000206705, MDP0000165080, MDP0000886261, MDP0000212363, MDP0000145743, MDP0000881238, MDP0000210875, MDP0000039359, MDP0000216967, MDP0000928679, MDP0000250561, MDP0000492916, MDP0000261353, MDP0000289110, MDP0000294225, MDP0000169866, MDP0000228599, MDP0000601901, MDP0000305387, MDP0000124048, MDP0000261740, MDP0000485736, MDP0000143682,
MDP0000157525, MDP0000295938, MDP0000166235, MDP0000711336, MDP0000173577, MDP0000317209, MDP0000909197, MDP0000322159, MDP0000303684, MDP0000172225, MDP0000264383, MDP0000132461, MDP0000133715, MDP0000359149, MDP0000923690, MDP0000272502, MDP0000687695, MDP0000169727, MDP0000778372, MDP0000299537, MDP0000241518, MDP0000445563, MDP0000158239, MDP0000155311, MDP0000217197,
MDP0000145787, MDP0000284741, MDP0000260557, MDP0000275579, MDP0000294856, MDP0000230383, MDP0000166773, MDP0000774756, MDP0000153692, MDP0000668135, MDP0000286168, MDP0000155688, MDP0000569551, MDP0000174643, MDP0000305711, MDP0000315224, MDP0000711403, MDP0000312878, MDP0000318115, MDP0000324885, MDP0000850193, MDP0000652692, MDP0000255134, MDP0000358962, MDP0000605612,
MDP0000559950, MDP0000656663, MDP0000926492, MDP0000210391, MDP0000136104, MDP0000166141, MDP0000125975, MDP0000527695, MDP0000949588, MDP0000342268, MDP0000169661, MDP0000265914, MDP0000178035, MDP0000155221, MDP0000270446, MDP0000144618, MDP0000191514, MDP0000333046, MDP0000307605, MDP0000287755, MDP0000536453, MDP0000333216, MDP0000927251, MDP0000218819, MDP0000257425,
MDP0000283269, MDP0000770061, MDP0000312901, MDP0000291748, MDP0000138246, MDP0000533067, MDP0000273720, MDP0000292227, MDP0000077736, MDP0000159868, MDP0000805272, MDP0000244250, MDP0000461150, MDP0000488588, MDP0000230879, MDP0000129082, MDP0000324166, MDP0000118739, MDP0000185595, MDP0000636632, MDP0000287227, MDP0000243057, MDP0000232356, MDP0000361899, MDP0000486790,
MDP0000902760, MDP0000739591, MDP0000230389, MDP0000322453, MDP0000525933, MDP0000377232, MDP0000135205, MDP0000770666, MDP0000733379, MDP0000250309, MDP0000124063, MDP0000258920, MDP0000144533, MDP0000221319, MDP0000296871, MDP0000206503, MDP0000238456, MDP0000129374, MDP0000244738, MDP0000120817, MDP0000297929, MDP0000192940, MDP0000281098, MDP0000133469, MDP0000800317,
MDP0000320429, MDP0000739375, MDP0000270078, MDP0000223402, MDP0000158152, MDP0000149195, MDP0000833792, MDP0000423392, MDP0000122241, MDP0000271322, MDP0000173284, MDP0000170433, MDP0000287041, MDP0000245699, MDP0000168665, MDP0000333349, MDP0000143728, MDP0000123133, MDP0000309705, MDP0000247204, MDP0000145410, MDP0000196263, MDP0000684769, MDP0000394412, MDP0000208097,
MDP0000168773, MDP0000121763, MDP0000180888, MDP0000341703, MDP0000201070, MDP0000472357, MDP0000275463, MDP0000685255, MDP0000294492, MDP0000121625, MDP0000216719, MDP0000341035, MDP0000174235, MDP0000213610, MDP0000940054, MDP0000174103, MDP0000736489, MDP0000745725, MDP0000450994, MDP0000388401, MDP0000155364, MDP0000167845, MDP0000602841, MDP0000319015, MDP0000170501,
MDP0000948379, MDP0000342935, MDP0000926890, MDP0000152089, MDP0000135877, MDP0000246619, MDP0000129775, MDP0000322149, MDP0000250871, MDP0000299010, MDP0000181518, MDP0000178892, MDP0000227161, MDP0000192332, MDP0000186860, MDP0000158522, MDP0000220987, MDP0000270992, MDP0000615295, MDP0000344582, MDP0000223091, MDP0000609323, MDP0000352686, MDP0000877166, MDP0000338065,
MDP0000319629, MDP0000195046, MDP0000229949, MDP0000180683, MDP0000499017, MDP0000217265, MDP0000281186, MDP0000159491, MDP0000184487, MDP0000131874, MDP0000453329, MDP0000162922, MDP0000242612, MDP0000627178, MDP0000196340, MDP0000166391, MDP0000455383, MDP0000481989, MDP0000156974, MDP0000359025, MDP0000261073, MDP0000263391, MDP0000208161, MDP0000253723, MDP0000319171,
MDP0000903740, MDP0000209102, MDP0000789845, MDP0000928616, MDP0000799020, MDP0000250737, MDP0000284402, MDP0000182569, MDP0000891542, MDP0000298245, MDP0000118941, MDP0000470041, MDP0000160122, MDP0000297823, MDP0000233778, MDP0000281110, MDP0000675528, MDP0000249975, MDP0000717537, MDP0000319736, MDP0000175758, MDP0000276291, MDP0000246270, MDP0000732785, MDP0000311857,
MDP0000208476, MDP0000298879, MDP0000179851, MDP0000261034, MDP0000196725, MDP0000249714, MDP0000328790, MDP0000306849, MDP0000519742, MDP0000206651, MDP0000432404, MDP0000271872, MDP0000249846, MDP0000224467, MDP0000330267, MDP0000308230, MDP0000356801, MDP0000168074, MDP0000260382, MDP0000159286, MDP0000301893, MDP0000312731, MDP0000289097, MDP0000933022, MDP0000170867,
MDP0000150850, MDP0000163213, MDP0000332757, MDP0000845331, MDP0000144890, MDP0000302390, MDP0000321147, MDP0000325739, MDP0000295152, MDP0000249776, MDP0000262028, MDP0000567267, MDP0000610753, MDP0000125609, MDP0000662586, MDP0000172451, MDP0000282814, MDP0000152548, MDP0000225387, MDP0000511675, MDP0000320758, MDP0000854457, MDP0000199526, MDP0000237340, MDP0000519100,
MDP0000148136, MDP0000333205, MDP0000773921, MDP0000226512, MDP0000851580, MDP0000624870, MDP0000260393, MDP0000167796, MDP0000216692, MDP0000273740, MDP0000154096, MDP0000130133, MDP0000269942, MDP0000240113, MDP0000319746, MDP0000436155, MDP0000508389, MDP0000940837, MDP0000585860, MDP0000016671, MDP0000163242, MDP0000229742, MDP0000134565, MDP0000577111, MDP0000324583,
MDP0000151184, MDP0000784942, MDP0000236172, MDP0000240383, MDP0000305080, MDP0000894204, MDP0000205274, MDP0000270112, MDP0000212533, MDP0000172296, MDP0000786181, MDP0000172651, MDP0000180920, MDP0000196858, MDP0000198502, MDP0000673496, MDP0000162294, MDP0000244172, MDP0000373007, MDP0000184752, MDP0000184420, MDP0000261398, MDP0000917280, MDP0000332825, MDP0000794899,
MDP0000296115, MDP0000161521, MDP0000255900, MDP0000293190, MDP0000354735, MDP0000273948, MDP0000918764, MDP0000258943, MDP0000265037, MDP0000261711, MDP0000212661, MDP0000666415, MDP0000224177, MDP0000187657, MDP0000271344, MDP0000442168, MDP0000196881, MDP0000461829, MDP0000175186, MDP0000232389, MDP0000315650, MDP0000951420, MDP0000672760, MDP0000484863, MDP0000289314,
MDP0000275840, MDP0000380299, MDP0000259867, MDP0000370143, MDP0000218380, MDP0000127125, MDP0000164923, MDP0000357709, MDP0000184307, MDP0000477317, MDP0000154639, MDP0000132683, MDP0000304689, MDP0000356241, MDP0000228875, MDP0000413406, MDP0000261265, MDP0000807796, MDP0000124047, MDP0000186815, MDP0000321098, MDP0000639101, MDP0000193399, MDP0000685668, MDP0000200600,
MDP0000265787, MDP0000177830, MDP0000375076, MDP0000836166, MDP0000552969, MDP0000284406, MDP0000137703, MDP0000927262, MDP0000142111, MDP0000200484, MDP0000299424, MDP0000264955, MDP0000188629, MDP0000321178, MDP0000155105, MDP0000407060, MDP0000234363, MDP0000594808, MDP0000206586, MDP0000256481, MDP0000294597, MDP0000130260, MDP0000134204, MDP0000205673, MDP0000573228,
MDP0000190868, MDP0000318854, MDP0000297584, MDP0000120147, MDP0000207118, MDP0000477364, MDP0000181626, MDP0000534094, MDP0000546892, MDP0000147796, MDP0000403996, MDP0000308321, MDP0000230007, MDP0000933319, MDP0000282499, MDP0000542613, MDP0000188229, MDP0000136323, MDP0000948242, MDP0000250080, MDP0000251070, MDP0000228872, MDP0000929496, MDP0000120398, MDP0000272714,
MDP0000189734, MDP0000122273, MDP0000162753, MDP0000153889, MDP0000204736, MDP0000119767, MDP0000231769, MDP0000294303, MDP0000258901, MDP0000194489, MDP0000148548, MDP0000234735, MDP0000682739, MDP0000160664, MDP0000089136, MDP0000264409, MDP0000149211, MDP0000123252, MDP0000213531, MDP0000349082, MDP0000234629, MDP0000429223, MDP0000129167, MDP0000206124, MDP0000531030,
MDP0000459132, MDP0000293052, MDP0000275000, MDP0000273537, MDP0000148495, MDP0000390277, MDP0000333217, MDP0000607654, MDP0000387393, MDP0000866265, MDP0000122308, MDP0000548297, MDP0000126942, MDP0000187986, MDP0000293898, MDP0000604089, MDP0000211733, MDP0000336127, MDP0000299720, MDP0000915810, MDP0000232642, MDP0000136030, MDP0000215920, MDP0000630874, MDP0000226653,
MDP0000354016, MDP0000124503, MDP0000212059, MDP0000295540, MDP0000173427, MDP0000216638, MDP0000460361, MDP0000281120, MDP0000589704, MDP0000144105, MDP0000259519, MDP0000132557, MDP0000245952, MDP0000263705, MDP0000248331, MDP0000942453, MDP0000620433, MDP0000737474, MDP0000152047, MDP0000206538, MDP0000254339, MDP0000312016, MDP0000223683, MDP0000361965, MDP0000254615,
MDP0000285119, MDP0000150254, MDP0000846761, MDP0000204617, MDP0000137816, MDP0000257349, MDP0000572319, MDP0000267657, MDP0000196777, MDP0000262614, MDP0000138306, MDP0000204389, MDP0000444438, MDP0000238663, MDP0000133037, MDP0000230265, MDP0000718763, MDP0000252471, MDP0000408229, MDP0000800190, MDP0000322049, MDP0000705672, MDP0000215382, MDP0000155579, MDP0000168308,
MDP0000265550, MDP0000170185, MDP0000332394, MDP0000318802, MDP0000184623, MDP0000213123, MDP0000230141, MDP0000280974, MDP0000150088, MDP0000163159, MDP0000530535, MDP0000299415, MDP0000240941, MDP0000933608, MDP0000233619, MDP0000283741, MDP0000739955, MDP0000166089, MDP0000256541, MDP0000612130, MDP0000183662, MDP0000288711, MDP0000351393, MDP0000291284, MDP0000368565,
MDP0000143447, MDP0000314385, MDP0000269108, MDP0000665604, MDP0000464900, MDP0000752143, MDP0000728095, MDP0000124975, MDP0000277510, MDP0000138129, MDP0000308999, MDP0000448817, MDP0000182854, MDP0000204678, MDP0000832743, MDP0000209143, MDP0000366914, MDP0000248400, MDP0000197731, MDP0000884313, MDP0000250536, MDP0000633607, MDP0000212468, MDP0000282249, MDP0000592961,
MDP0000299134, MDP0000543445, MDP0000289671, MDP0000270113, MDP0000253123, MDP0000303499, MDP0000904688, MDP0000535190, MDP0000846004, MDP0000461691, MDP0000145622, MDP0000124219, MDP0000314313, MDP0000227501, MDP0000797668, MDP0000189558, MDP0000231125, MDP0000133783, MDP0000780002, MDP0000710617, MDP0000744273, MDP0000509768, MDP0000775051, MDP0000145387, MDP0000604285,
MDP0000895504, MDP0000259571, MDP0000423334, MDP0000226115, MDP0000201316, MDP0000601017, MDP0000209898, MDP0000155224, MDP0000184525, MDP0000731537, MDP0000205874, MDP0000130030, MDP0000325328, MDP0000354434, MDP0000126825, MDP0000199255, MDP0000248047, MDP0000519234, MDP0000004564, MDP0000233971, MDP0000902935, MDP0000309728, MDP0000900186, MDP0000484858, MDP0000286477,
MDP0000165214, MDP0000139990, MDP0000299324, MDP0000189048, MDP0000147795, MDP0000243126, MDP0000206914, MDP0000281462, MDP0000718631, MDP0000232416, MDP0000408818, MDP0000121520, MDP0000323702, MDP0000155797, MDP0000254314, MDP0000309189, MDP0000163794, MDP0000611296, MDP0000824092, MDP0000885511, MDP0000233440, MDP0000537943, MDP0000541081, MDP0000083486, MDP0000561932,
MDP0000263094, MDP0000286643, MDP0000339558, MDP0000730630, MDP0000292773, MDP0000740745, MDP0000684823, MDP0000363904, MDP0000196867, MDP0000763924, MDP0000236438, MDP0000865060, MDP0000870498, MDP0000322300, MDP0000171693, MDP0000669738, MDP0000906258, MDP0000196429, MDP0000276889, MDP0000184039, MDP0000224779, MDP0000946515, MDP0000140520, MDP0000945004, MDP0000936198,
MDP0000161139, MDP0000225236, MDP0000215302, MDP0000354104, MDP0000793077, MDP0000454898, MDP0000243391, MDP0000274659, MDP0000205762, MDP0000861131, MDP0000149621, MDP0000243498, MDP0000155328, MDP0000271263, MDP0000382815, MDP0000134649, MDP0000143015, MDP0000140844, MDP0000171288, MDP0000119443, MDP0000275564, MDP0000527995, MDP0000464529, MDP0000756354, MDP0000135261,
MDP0000322537, MDP0000949587, MDP0000164066, MDP0000286171, MDP0000319340, MDP0000295959, MDP0000675875, MDP0000804970, MDP0000241347, MDP0000120430, MDP0000304378, MDP0000155887, MDP0000574166, MDP0000704520, MDP0000217215, MDP0000716498, MDP0000222441, MDP0000199327, MDP0000306758, MDP0000138157, MDP0000141770, MDP0000256011, MDP0000286399, MDP0000121675, MDP0000357690,
MDP0000319167, MDP0000319679, MDP0000254819, MDP0000330970, MDP0000717305, MDP0000208337, MDP0000290120, MDP0000948404, MDP0000733632, MDP0000167358, MDP0000310968, MDP0000848588, MDP0000194265, MDP0000854530, MDP0000799392, MDP0000463056, MDP0000207499, MDP0000123026, MDP0000524927, MDP0000460689, MDP0000684091, MDP0000728603, MDP0000158709, MDP0000121583, MDP0000152915,
MDP0000633759, MDP0000164743, MDP0000225329, MDP0000215546, MDP0000361542, MDP0000212114, MDP0000274812, MDP0000859326, MDP0000308395, MDP0000156664, MDP0000291837, MDP0000817646, MDP0000121874, MDP0000841415, MDP0000171066, MDP0000362033, MDP0000145898, MDP0000185239, MDP0000118987, MDP0000189238, MDP0000155100, MDP0000290336, MDP0000357751, MDP0000230952, MDP0000307739,
MDP0000193012, MDP0000118767, MDP0000579043, MDP0000942678, MDP0000237496, MDP0000183572, MDP0000163333, MDP0000851230, MDP0000666684, MDP0000295251, MDP0000294635, MDP0000643705, MDP0000229274, MDP0000647547, MDP0000214489, MDP0000350110, MDP0000818802, MDP0000385310, MDP0000249602, MDP0000346284, MDP0000194340, MDP0000191807, MDP0000314018

Regulon: MDP0000394158 targets
